Glycerophospholipid metabolism in Dorea phocaeensis

Class: Membrane lipid metabolism. Proteins placed by automatic annotation (unreviewed entries).

Member: glycerol-3-phosphate dehydrogenase [NAD(P)(+)] (EC 1.1.1.94); glycerol-3-phosphate dehydrogenase (NAD(+)) (EC 1.1.1.8). Genes: gpsA (G5A66_05340, A0A850HFF1)
  sn-glycerol 3-phosphate + NAD(+) = dihydroxyacetone phosphate + NADH + H(+) [RHEA:11092]
  sn-glycerol 3-phosphate + NADP(+) = dihydroxyacetone phosphate + NADPH + H(+) [RHEA:11096]
